# RNA biosynthesis > RNA polymerase II-dependent transcription > RNA polymerase-II assembly and nuclear import > nuclear import factor (GPN1/QQT2)

Organism: Zea mays
Source: MapMan bin assignment (PLAZA 5.0)

Genes assigned to this bin (1):
- LOC100282901 (uncharacterized LOC100282901)

Identifier: 15.3.1.3
Parent bin: RNA biosynthesis > RNA polymerase II-dependent transcription > RNA polymerase-II assembly and nuclear import
